Arginine biosynthesis in Methanomicrobium antiquum DSM 21220

Genome GCF_029633915.1 (Euryarchaeota); 10 of 12 orthologous groups present.

- ArgJ, Glutamate N-acetyltransferase (ornithine transacetylase) (COG1364; EC 2.3.1.1;EC 2.3.1.35): L1994_RS00240 (WP_278099698.1, 390 aa)
- ArgB, N-acetylglutamate kinase (COG0548; EC 2.7.2.8): L1994_RS00245 (WP_278099699.1, 292 aa)
- ArgC, N-acetyl-gamma-glutamylphosphate reductase (COG0002; EC 1.2.1.38): L1994_RS00230 (WP_278099696.1, 328 aa)
- ArgD, Acetylornithine aminotransferase (COG4992; EC 2.6.1.11;EC 2.6.1.17): L1994_RS01575 (WP_278099949.1, 383 aa)
- ArgE, Acetylornithine deacetylase (COG0624; EC 3.5.1.16): L1994_RS05480 (WP_278100673.1, 389 aa)
- CarA, Carbamoylphosphate synthase small subunit (COG0505; EC 6.3.5.5): L1994_RS04205 (WP_278100437.1, 351 aa)
- CarB, Carbamoylphosphate synthase large subunit (COG0458; EC 6.3.5.5): L1994_RS04210 (WP_278100438.1, 1058 aa)
- ArgF, Ornithine carbamoyltransferase (COG0078; EC 2.1.3.3): L1994_RS06220 (WP_278098599.1, 305 aa)
- ArgG, Argininosuccinate synthase (COG0137; EC 6.3.4.5): L1994_RS04255 (WP_278100446.1, 396 aa)
- ArgH, Argininosuccinate lyase (COG0165; EC 4.3.2.1): L1994_RS02465 (WP_278100109.1, 492 aa)
Not found in this genome: ArgA (COG1246), ArgD (COG0160)
